Solanum verrucosum (part 1 of 2)

Carbohydrate-active enzymes of this genome, by CAZy family (locus or protein name [GenBank protein]).
Taxonomy ID: 315347
Lineage: cellular organisms; Eukaryota; Viridiplantae; Streptophyta; Streptophytina; Embryophyta; Tracheophyta; Euphyllophyta; Spermatophyta; Magnoliopsida; Mesangiospermae; eudicotyledons; Gunneridae; Pentapetalae; asterids; lamiids; Solanales; Solanaceae; Solanoideae; Solaneae; Solanum
Glycoside Hydrolases (GH) in 485 proteins; GlycosylTransferases (GT) in 815 proteins; Polysaccharide Lyases (PL) in 34 proteins; Carbohydrate Esterases (CE) in 103 proteins; Auxiliary Activitys (AA) in 81 proteins; Carbohydrate-Binding Modules (CBM) in 142 proteins

GH1
  MTR67_051185 [WMV57800.1]
  MTR67_046759 [WMV53374.1]
  MTR67_011360 [WMV17975.1]
  MTR67_015522 [WMV22137.1]
  MTR67_009631 [WMV16246.1]
  MTR67_041003 [WMV47618.1]
  MTR67_041002 (fragment) [WMV47617.1]
  MTR67_043993 [WMV50608.1]
  MTR67_041001 (fragment) [WMV47616.1]
  MTR67_041004 [WMV47619.1]
  MTR67_044021 [WMV50636.1]
  MTR67_033138 (fragment) [WMV39753.1]
  MTR67_033131 (fragment) [WMV39746.1]
  MTR67_034836 [WMV41451.1]
  MTR67_033196 [WMV39811.1]
  MTR67_033137 (fragment) [WMV39752.1]
  MTR67_033141 (fragment) [WMV39756.1]
  MTR67_004285 [WMV10900.1]
  MTR67_002904 (fragment) [WMV09519.1]
  MTR67_004286 [WMV10901.1]
  MTR67_000998 (fragment) [WMV07613.1]
  MTR67_000997 [WMV07612.1]
GH1+GH1+GH1+GH1
  MTR67_009632 (fragment) [WMV16247.1]
GH2
  MTR67_034215 [WMV40830.1]
  MTR67_005344 [WMV11959.1]
GH3
  MTR67_049609 [WMV56224.1]
  MTR67_049610 [WMV56225.1]
  MTR67_048742 [WMV55357.1]
  MTR67_020437 [WMV27052.1]
  MTR67_025472 [WMV32087.1]
  MTR67_020439 [WMV27054.1]
  MTR67_020441 [WMV27056.1]
  MTR67_020440 [WMV27055.1]
  MTR67_010333 [WMV16948.1]
  MTR67_017208 [WMV23823.1]
  MTR67_044144 [WMV50759.1]
  MTR67_029349 [WMV35964.1]
  MTR67_029059 (fragment) [WMV35674.1]
  MTR67_029060 (fragment) [WMV35675.1]
  MTR67_029061 [WMV35676.1]
  MTR67_000780 (fragment) [WMV07395.1]
  MTR67_005090 [WMV11705.1]
  MTR67_005937 [WMV12552.1]
  MTR67_003866 [WMV10481.1]
GH5
  MTR67_046420 [WMV53035.1]
  MTR67_053797 (fragment) [WMV60412.1]
  MTR67_045113 [WMV51728.1]
  MTR67_053798 (fragment) [WMV60413.1]
  MTR67_046688 [WMV53303.1]
  MTR67_053804 [WMV60419.1]
  MTR67_022349 [WMV28964.1]
  MTR67_021034 [WMV27649.1]
  MTR67_010111 [WMV16726.1]
  MTR67_042427 [WMV49042.1]
  MTR67_035985 [WMV42600.1]
  MTR67_037349 [WMV43964.1]
  MTR67_028285 [WMV34900.1]
  MTR67_028286 [WMV34901.1]
  MTR67_032629 [WMV39244.1]
  MTR67_000608 [WMV07223.1]
  MTR67_000607 [WMV07222.1]
GH9
  MTR67_048492 [WMV55107.1]
  MTR67_052529 (fragment) [WMV59144.1]
  MTR67_046744 [WMV53359.1]
  MTR67_024347 (fragment) [WMV30962.1]
  MTR67_021108 [WMV27723.1]
  MTR67_026593 (fragment) [WMV33208.1]
  MTR67_020038 (fragment) [WMV26653.1]
  MTR67_022244 [WMV28859.1]
  MTR67_022242 (fragment) [WMV28857.1]
  MTR67_020036 (fragment) [WMV26651.1]
  MTR67_024625 [WMV31240.1]
  MTR67_013627 [WMV20242.1]
  MTR67_010027 [WMV16642.1]
  MTR67_013267 (fragment) [WMV19882.1]
  MTR67_016619 (fragment) [WMV23234.1]
  MTR67_037513 [WMV44128.1]
  MTR67_037335 [WMV43950.1]
  MTR67_037796 [WMV44411.1]
  MTR67_041032 [WMV47647.1]
  MTR67_033305 [WMV39920.1]
  MTR67_032282 [WMV38897.1]
  MTR67_028048 [WMV34663.1]
  MTR67_005627 [WMV12242.1]
  MTR67_006527 (fragment) [WMV13142.1]
  MTR67_007041 (fragment) [WMV13656.1]
  MTR67_006820 (fragment) [WMV13435.1]
  MTR67_006526 (fragment) [WMV13141.1]
GH9+CBM49
  MTR67_050738 [WMV57353.1]
  MTR67_037403 [WMV44018.1]
  MTR67_007353 [WMV13968.1]
GH10
  MTR67_044990 [WMV51605.1]
  MTR67_045009 (fragment) [WMV51624.1]
  MTR67_048491 [WMV55106.1]
  MTR67_048630 (fragment) [WMV55245.1]
  MTR67_032016 (fragment) [WMV38631.1]
  MTR67_006623 [WMV13238.1]
GH13
  MTR67_021177 [WMV27792.1]
  MTR67_025187 (fragment) [WMV31802.1]
  MTR67_013335 [WMV19950.1]
  MTR67_042813 (fragment) [WMV49428.1]
  MTR67_042814 (fragment) [WMV49429.1]
  MTR67_033300 [WMV39915.1]
  MTR67_008471 [WMV15086.1]
GH13+GH13
  MTR67_020817 (fragment) [WMV27432.1]
GH14
  MTR67_041520 [WMV48135.1]
  MTR67_037476 [WMV44091.1]
  MTR67_036839 [WMV43454.1]
  MTR67_036841 [WMV43456.1]
  MTR67_033601 [WMV40216.1]
  MTR67_033813 [WMV40428.1]
  MTR67_032451 [WMV39066.1]
  MTR67_003602 [WMV10217.1]
  MTR67_004816 [WMV11431.1]
GH16
  MTR67_049085 [WMV55700.1]
  MTR67_049184 [WMV55799.1]
  MTR67_053741 [WMV60356.1]
  MTR67_052884 [WMV59499.1]
  MTR67_053385 (fragment) [WMV60000.1]
  MTR67_047356 (fragment) [WMV53971.1]
  MTR67_053742 [WMV60357.1]
  MTR67_048430 [WMV55045.1]
  MTR67_050092 [WMV56707.1]
  MTR67_022086 [WMV28701.1]
  MTR67_024189 [WMV30804.1]
  MTR67_026049 [WMV32664.1]
  MTR67_025347 (fragment) [WMV31962.1]
  MTR67_024768 (fragment) [WMV31383.1]
  MTR67_014458 [WMV21073.1]
  MTR67_016420 [WMV23035.1]
  MTR67_013516 [WMV20131.1]
  MTR67_011367 [WMV17982.1]
  MTR67_013520 [WMV20135.1]
  MTR67_013517 [WMV20132.1]
  MTR67_013514 (fragment) [WMV20129.1]
  MTR67_010356 [WMV16971.1]
  MTR67_013519 (fragment) [WMV20134.1]
  MTR67_013518 (fragment) [WMV20133.1]
  MTR67_016400 [WMV23015.1]
  MTR67_009616 [WMV16231.1]
  MTR67_038048 [WMV44663.1]
  MTR67_042038 [WMV48653.1]
  MTR67_041763 [WMV48378.1]
  MTR67_036671 [WMV43286.1]
  MTR67_030287 [WMV36902.1]
  MTR67_032916 [WMV39531.1]
  MTR67_032478 [WMV39093.1]
  MTR67_032871 [WMV39486.1]
  MTR67_029516 (fragment) [WMV36131.1]
  MTR67_005401 [WMV12016.1]
  MTR67_006118 [WMV12733.1]
  MTR67_004407 [WMV11022.1]
  MTR67_000017 [WMV06632.1]
GH16+GH16
  MTR67_053386 [WMV60001.1]
  MTR67_032870 [WMV39485.1]
  MTR67_029908 (fragment) [WMV36523.1]
GH17
  MTR67_049065 [WMV55680.1]
  MTR67_050759 [WMV57374.1]
  MTR67_049064 [WMV55679.1]
  MTR67_049679 [WMV56294.1]
  MTR67_049594 [WMV56209.1]
  MTR67_049322 [WMV55937.1]
  MTR67_046089 [WMV52704.1]
  MTR67_020987 [WMV27602.1]
  MTR67_017722 (fragment) [WMV24337.1]
  MTR67_014145 [WMV20760.1]
  MTR67_013915 [WMV20530.1]
  MTR67_013916 [WMV20531.1]
  MTR67_017721 (fragment) [WMV24336.1]
  MTR67_010938 [WMV17553.1]
  MTR67_017322 (fragment) [WMV23937.1]
  MTR67_037527 [WMV44142.1]
  MTR67_029054 (fragment) [WMV35669.1]
  MTR67_030078 [WMV36693.1]
  MTR67_000558 [WMV07173.1]
  MTR67_000581 [WMV07196.1]
  MTR67_000570 (fragment) [WMV07185.1]
  MTR67_000565 (fragment) [WMV07180.1]
  MTR67_000560 (fragment) [WMV07175.1]
  MTR67_000556 (fragment) [WMV07171.1]
  MTR67_000583 (fragment) [WMV07198.1]
  MTR67_003142 [WMV09757.1]
  MTR67_000579 [WMV07194.1]
  MTR67_000575 (fragment) [WMV07190.1]
  MTR67_000572 (fragment) [WMV07187.1]
  MTR67_000573 [WMV07188.1]
  MTR67_000559 (fragment) [WMV07174.1]
  MTR67_000580 (fragment) [WMV07195.1]
  MTR67_000578 (fragment) [WMV07193.1]
  MTR67_000571 [WMV07186.1]
  MTR67_000582 (fragment) [WMV07197.1]
  MTR67_000557 [WMV07172.1]
  MTR67_000577 (fragment) [WMV07192.1]
  MTR67_000569 (fragment) [WMV07184.1]
  MTR67_000574 (fragment) [WMV07189.1]
  MTR67_000566 (fragment) [WMV07181.1]
  MTR67_008965 [WMV15580.1]
GH17+CBM43
  MTR67_046285 [WMV52900.1]
  MTR67_050096 (fragment) [WMV56711.1]
  MTR67_052349 [WMV58964.1]
  MTR67_052614 [WMV59229.1]
  MTR67_052977 [WMV59592.1]
  MTR67_051159 [WMV57774.1]
  MTR67_046442 [WMV53057.1]
  MTR67_046600 [WMV53215.1]
  MTR67_053426 [WMV60041.1]
  MTR67_022490 [WMV29105.1]
  MTR67_022022 [WMV28637.1]
  MTR67_023008 [WMV29623.1]
  MTR67_019738 [WMV26353.1]
  MTR67_022489 [WMV29104.1]
  MTR67_012811 [WMV19426.1]
  MTR67_016884 [WMV23499.1]
  MTR67_017154 [WMV23769.1]
  MTR67_016883 [WMV23498.1]
  MTR67_016885 [WMV23500.1]
  MTR67_009672 [WMV16287.1]
  MTR67_016365 [WMV22980.1]
  MTR67_040202 [WMV46817.1]
  MTR67_036397 [WMV43012.1]
  MTR67_029714 [WMV36329.1]
  MTR67_030473 [WMV37088.1]
  MTR67_032291 [WMV38906.1]
  MTR67_029292 [WMV35907.1]
  MTR67_006435 [WMV13050.1]
  MTR67_000178 [WMV06793.1]
GH17+CBM43+CBM43
  MTR67_024881 [WMV31496.1]
GH17+GH17
  MTR67_003144 [WMV09759.1]
  MTR67_000567 [WMV07182.1]
  MTR67_000564 (fragment) [WMV07179.1]
GH18
  MTR67_049785 [WMV56400.1]
  MTR67_049777 [WMV56392.1]
  MTR67_047178 [WMV53793.1]
  MTR67_049775 [WMV56390.1]
  MTR67_024288 [WMV30903.1]
  MTR67_014035 [WMV20650.1]
  MTR67_042651 (fragment) [WMV49266.1]
  MTR67_029694 [WMV36309.1]
  MTR67_029699 (fragment) [WMV36314.1]
  MTR67_029692 [WMV36307.1]
  MTR67_029693 [WMV36308.1]
  MTR67_029691 [WMV36306.1]
  MTR67_029690 [WMV36305.1]
  MTR67_004839 (fragment) [WMV11454.1]
  MTR67_004899 (fragment) [WMV11514.1]
  MTR67_004840 (fragment) [WMV11455.1]
  MTR67_004897 [WMV11512.1]
  MTR67_004904 [WMV11519.1]
  MTR67_004898 (fragment) [WMV11513.1]
GH19
  MTR67_050063 [WMV56678.1]
  MTR67_045010 (fragment) [WMV51625.1]
  MTR67_009927 [WMV16542.1]
  MTR67_041989 [WMV48604.1]
  MTR67_007964 [WMV14579.1]
GH19+GH19
  MTR67_009925 (fragment) [WMV16540.1]
GH20
  MTR67_046745 [WMV53360.1]
  MTR67_024913 [WMV31528.1]
  MTR67_004341 [WMV10956.1]
GH27
  MTR67_022333 [WMV28948.1]
  MTR67_016502 [WMV23117.1]
  MTR67_014567 [WMV21182.1]
  MTR67_027096 [WMV33711.1]
GH28
  MTR67_052754 [WMV59369.1]
  MTR67_052752 [WMV59367.1]
  MTR67_052723 [WMV59338.1]
  MTR67_050205 [WMV56820.1]
  MTR67_053522 [WMV60137.1]
  MTR67_052750 (fragment) [WMV59365.1]
  MTR67_052732 [WMV59347.1]
  MTR67_053497 [WMV60112.1]
  MTR67_052757 [WMV59372.1]
  MTR67_052722 (fragment) [WMV59337.1]
  MTR67_050206 (fragment) [WMV56821.1]
  MTR67_053219 (fragment) [WMV59834.1]
  MTR67_050204 (fragment) [WMV56819.1]
  MTR67_053220 [WMV59835.1]
  MTR67_046060 (fragment) [WMV52675.1]
  MTR67_025138 [WMV31753.1]
  MTR67_024270 [WMV30885.1]
  MTR67_022199 [WMV28814.1]
  MTR67_022249 [WMV28864.1]
  MTR67_017918 [WMV24533.1]
  MTR67_015248 [WMV21863.1]
  MTR67_014872 (fragment) [WMV21487.1]
  MTR67_017206 (fragment) [WMV23821.1]
  MTR67_012566 [WMV19181.1]
  MTR67_015240 [WMV21855.1]
  MTR67_016422 [WMV23037.1]
  MTR67_013986 [WMV20601.1]
  MTR67_015380 [WMV21995.1]
  MTR67_017919 [WMV24534.1]
  MTR67_037395 [WMV44010.1]
  MTR67_037323 [WMV43938.1]
  MTR67_044286 [WMV50901.1]
  MTR67_041047 [WMV47662.1]
  MTR67_044287 [WMV50902.1]
  MTR67_041952 [WMV48567.1]
  MTR67_034230 (fragment) [WMV40845.1]
  MTR67_030361 [WMV36976.1]
  MTR67_035485 [WMV42100.1]
  MTR67_031763 (fragment) [WMV38378.1]
  MTR67_028524 [WMV35139.1]
  MTR67_034228 [WMV40843.1]
  MTR67_032879 [WMV39494.1]
  MTR67_032100 [WMV38715.1]
  MTR67_027828 [WMV34443.1]
  MTR67_031848 (fragment) [WMV38463.1]
  MTR67_000883 (fragment) [WMV07498.1]
  MTR67_003330 [WMV09945.1]
  MTR67_008554 [WMV15169.1]
  MTR67_004203 [WMV10818.1]
  MTR67_008561 [WMV15176.1]
  MTR67_003926 [WMV10541.1]
  MTR67_008557 [WMV15172.1]
  MTR67_008560 [WMV15175.1]
  MTR67_004867 [WMV11482.1]
  MTR67_000885 (fragment) [WMV07500.1]
  MTR67_005560 [WMV12175.1]
  MTR67_000884 (fragment) [WMV07499.1]
  MTR67_008558 (fragment) [WMV15173.1]
  MTR67_008556 (fragment) [WMV15171.1]
  MTR67_008815 [WMV15430.1]
GH29
  MTR67_049390 [WMV56005.1]
  MTR67_013731 [WMV20346.1]
GH31
  MTR67_018882 [WMV25497.1]
  MTR67_021583 [WMV28198.1]
  MTR67_016171 [WMV22786.1]
  MTR67_016713 [WMV23328.1]
  MTR67_013403 [WMV20018.1]
  MTR67_036570 [WMV43185.1]
  MTR67_008839 [WMV15454.1]
GH32
  MTR67_045527 [WMV52142.1]
  MTR67_045517 (fragment) [WMV52132.1]
  MTR67_045840 [WMV52455.1]
  MTR67_045573 [WMV52188.1]
  MTR67_045841 [WMV52456.1]
  MTR67_013612 [WMV20227.1]
  MTR67_015832 [WMV22447.1]
  MTR67_037810 (fragment) [WMV44425.1]
  MTR67_037045 [WMV43660.1]
  MTR67_037809 [WMV44424.1]
  MTR67_028274 [WMV34889.1]
  MTR67_034930 (fragment) [WMV41545.1]
  MTR67_028273 [WMV34888.1]
GH33
  MTR67_052974 [WMV59589.1]
GH35
  MTR67_050909 [WMV57524.1]
  MTR67_049421 [WMV56036.1]
  MTR67_047351 [WMV53966.1]
  MTR67_047352 (fragment) [WMV53967.1]
  MTR67_053454 [WMV60069.1]
  MTR67_045020 [WMV51635.1]
  MTR67_021060 [WMV27675.1]
  MTR67_009483 [WMV16098.1]
  MTR67_014556 [WMV21171.1]
  MTR67_015817 [WMV22432.1]
  MTR67_010081 [WMV16696.1]
  MTR67_041697 [WMV48312.1]
  MTR67_028412 [WMV35027.1]
  MTR67_031560 [WMV38175.1]
  MTR67_031858 [WMV38473.1]
  MTR67_028407 [WMV35022.1]
  MTR67_006491 [WMV13106.1]
  MTR67_006641 [WMV13256.1]
GH36
  MTR67_010954 [WMV17569.1]
  MTR67_014695 (fragment) [WMV21310.1]
  MTR67_014780 [WMV21395.1]
  MTR67_012162 [WMV18777.1]
  MTR67_014694 [WMV21309.1]
  MTR67_030047 [WMV36662.1]
  MTR67_033423 [WMV40038.1]
  MTR67_003906 [WMV10521.1]
GH37
  MTR67_037481 [WMV44096.1]
GH38
  MTR67_010881 [WMV17496.1]
  MTR67_009996 [WMV16611.1]
  MTR67_028617 [WMV35232.1]
GH43
  MTR67_010398 [WMV17013.1]
  MTR67_011665 [WMV18280.1]
  MTR67_006384 [WMV12999.1]
GH47
  MTR67_015961 (fragment) [WMV22576.1]
  MTR67_014942 [WMV21557.1]
  MTR67_015968 (fragment) [WMV22583.1]
  MTR67_028329 [WMV34944.1]
  MTR67_027545 (fragment) [WMV34160.1]
  MTR67_008975 [WMV15590.1]
GH51
  MTR67_046336 [WMV52951.1]
  MTR67_045969 [WMV52584.1]
GH63
  MTR67_022510 (fragment) [WMV29125.1]
GH77
  MTR67_019668 [WMV26283.1]
  MTR67_007109 (fragment) [WMV13724.1]
GH79
  MTR67_050776 (fragment) [WMV57391.1]
  MTR67_045587 [WMV52202.1]
  MTR67_021335 [WMV27950.1]
  MTR67_015134 [WMV21749.1]
  MTR67_028699 [WMV35314.1]
  MTR67_029982 [WMV36597.1]
GH81
  MTR67_010640 [WMV17255.1]
  MTR67_011881 [WMV18496.1]
  MTR67_010641 [WMV17256.1]
GH85
  MTR67_026976 [WMV33591.1]
GH89
  MTR67_014936 [WMV21551.1]
  MTR67_004170 [WMV10785.1]
GH100
  MTR67_047680 [WMV54295.1]
  MTR67_049274 [WMV55889.1]
  MTR67_046988 [WMV53603.1]
  MTR67_021121 [WMV27736.1]
  MTR67_017890 (fragment) [WMV24505.1]
  MTR67_012369 (fragment) [WMV18984.1]
  MTR67_028173 [WMV34788.1]
  MTR67_006598 [WMV13213.1]
  MTR67_002900 [WMV09515.1]
  MTR67_005543 [WMV12158.1]
GH116
  MTR67_048531 [WMV55146.1]
  MTR67_041634 (fragment) [WMV48249.1]
  MTR67_041635 (fragment) [WMV48250.1]
  MTR67_005721 (fragment) [WMV12336.1]
GH123
  MTR67_020974 [WMV27589.1]
GH146
  MTR67_049902 [WMV56517.1]
  MTR67_048867 [WMV55482.1]
GH152
  MTR67_050673 (fragment) [WMV57288.1]
  MTR67_050684 [WMV57299.1]
  MTR67_050677 [WMV57292.1]
  MTR67_050679 [WMV57294.1]
  MTR67_050680 [WMV57295.1]
  MTR67_045652 [WMV52267.1]
  MTR67_048675 [WMV55290.1]
  MTR67_049168 [WMV55783.1]
  MTR67_047481 [WMV54096.1]
  MTR67_050678 [WMV57293.1]
  MTR67_024671 [WMV31286.1]
  MTR67_020943 [WMV27558.1]
  MTR67_021133 [WMV27748.1]
  MTR67_021132 [WMV27747.1]
  MTR67_010859 [WMV17474.1]
  MTR67_016203 [WMV22818.1]
  MTR67_010004 [WMV16619.1]
  MTR67_015491 [WMV22106.1]
  MTR67_011448 (fragment) [WMV18063.1]
  MTR67_010009 [WMV16624.1]
  MTR67_014246 [WMV20861.1]
  MTR67_037221 [WMV43836.1]
  MTR67_037209 [WMV43824.1]
  MTR67_037213 [WMV43828.1]
  MTR67_037222 [WMV43837.1]
  MTR67_037220 [WMV43835.1]
  MTR67_037218 [WMV43833.1]
  MTR67_037711 [WMV44326.1]
  MTR67_037215 (fragment) [WMV43830.1]
  MTR67_037217 [WMV43832.1]
  MTR67_037210 [WMV43825.1]
  MTR67_028973 [WMV35588.1]
  MTR67_006620 [WMV13235.1]
  MTR67_004264 [WMV10879.1]
  MTR67_005844 [WMV12459.1]
  MTR67_006622 [WMV13237.1]
GH152+GH152
  MTR67_050683 [WMV57298.1]
GH188
  MTR67_036975 [WMV43590.1]
GHnc
  MTR67_024301 [WMV30916.1]
  MTR67_021794 (fragment) [WMV28409.1]
GHnc+CBM43
  MTR67_011672 (fragment) [WMV18287.1]
GHnc+GHnc
  MTR67_033496 [WMV40111.1]
GHnc+GT64
  MTR67_046892 (fragment) [WMV53507.1]
  MTR67_024993 [WMV31608.1]
GT1
  MTR67_046971 (fragment) [WMV53586.1]
  MTR67_046151 (fragment) [WMV52766.1]
  MTR67_053826 [WMV60441.1]
  MTR67_046960 (fragment) [WMV53575.1]
  MTR67_046636 [WMV53251.1]
  MTR67_053237 [WMV59852.1]
  MTR67_051077 [WMV57692.1]
  MTR67_050575 [WMV57190.1]
  MTR67_046156 (fragment) [WMV52771.1]
  MTR67_050186 [WMV56801.1]
  MTR67_050193 [WMV56808.1]
  MTR67_046940 (fragment) [WMV53555.1]
  MTR67_046949 (fragment) [WMV53564.1]
  MTR67_046965 [WMV53580.1]
  MTR67_046929 (fragment) [WMV53544.1]
  MTR67_046158 (fragment) [WMV52773.1]
  MTR67_045479 (fragment) [WMV52094.1]
  MTR67_050094 [WMV56709.1]
  MTR67_046153 (fragment) [WMV52768.1]
  MTR67_046159 (fragment) [WMV52774.1]
  MTR67_049236 [WMV55851.1]
  MTR67_046935 [WMV53550.1]
  MTR67_045586 [WMV52201.1]
  MTR67_048899 (fragment) [WMV55514.1]
  MTR67_046945 (fragment) [WMV53560.1]
  MTR67_046931 (fragment) [WMV53546.1]
  MTR67_050188 [WMV56803.1]
  MTR67_045536 (fragment) [WMV52151.1]
  MTR67_046974 [WMV53589.1]
  MTR67_050577 [WMV57192.1]
  MTR67_048975 (fragment) [WMV55590.1]
  MTR67_046942 (fragment) [WMV53557.1]
  MTR67_046646 [WMV53261.1]
  MTR67_046952 [WMV53567.1]
  MTR67_046645 (fragment) [WMV53260.1]
  MTR67_046639 [WMV53254.1]
  MTR67_050443 (fragment) [WMV57058.1]
  MTR67_046923 [WMV53538.1]
  MTR67_045482 (fragment) [WMV52097.1]
  MTR67_046188 [WMV52803.1]
  MTR67_046644 [WMV53259.1]
  MTR67_046957 (fragment) [WMV53572.1]
  MTR67_046083 [WMV52698.1]
  MTR67_052840 (fragment) [WMV59455.1]
  MTR67_050189 [WMV56804.1]
  MTR67_046943 (fragment) [WMV53558.1]
  MTR67_046936 (fragment) [WMV53551.1]
  MTR67_046969 [WMV53584.1]
  MTR67_046925 (fragment) [WMV53540.1]
  MTR67_050445 [WMV57060.1]
  MTR67_046163 (fragment) [WMV52778.1]
  MTR67_050441 [WMV57056.1]
  MTR67_050182 [WMV56797.1]
  MTR67_053584 (fragment) [WMV60199.1]
  MTR67_045583 [WMV52198.1]
  MTR67_046162 [WMV52777.1]
  MTR67_046950 [WMV53565.1]
  MTR67_046081 [WMV52696.1]
  MTR67_048893 [WMV55508.1]
  MTR67_046976 (fragment) [WMV53591.1]
  MTR67_046148 [WMV52763.1]
  MTR67_047152 [WMV53767.1]
  MTR67_048896 [WMV55511.1]
  MTR67_046934 (fragment) [WMV53549.1]
  MTR67_046927 (fragment) [WMV53542.1]
  MTR67_053582 [WMV60197.1]
  MTR67_046938 (fragment) [WMV53553.1]
  MTR67_046973 [WMV53588.1]
  MTR67_050194 [WMV56809.1]
  MTR67_046930 (fragment) [WMV53545.1]
  MTR67_050195 [WMV56810.1]
  MTR67_045585 (fragment) [WMV52200.1]
  MTR67_046966 [WMV53581.1]
  MTR67_046941 (fragment) [WMV53556.1]
  MTR67_046922 (fragment) [WMV53537.1]
  MTR67_046078 (fragment) [WMV52693.1]
  MTR67_046154 [WMV52769.1]
  MTR67_050272 [WMV56887.1]
  MTR67_045408 [WMV52023.1]
  MTR67_045480 (fragment) [WMV52095.1]
  MTR67_046152 (fragment) [WMV52767.1]
  MTR67_046928 (fragment) [WMV53543.1]
  MTR67_045780 (fragment) [WMV52395.1]
  MTR67_045642 [WMV52257.1]
  MTR67_046948 (fragment) [WMV53563.1]
  MTR67_053047 [WMV59662.1]
  MTR67_046946 [WMV53561.1]
  MTR67_046932 (fragment) [WMV53547.1]
  MTR67_050185 [WMV56800.1]
  MTR67_053566 (fragment) [WMV60181.1]
  MTR67_045826 (fragment) [WMV52441.1]
  MTR67_048976 (fragment) [WMV55591.1]
  MTR67_045237 (fragment) [WMV51852.1]
  MTR67_046160 (fragment) [WMV52775.1]
  MTR67_046972 (fragment) [WMV53587.1]
  MTR67_050576 [WMV57191.1]
  MTR67_046924 [WMV53539.1]
  MTR67_046979 [WMV53594.1]
  MTR67_046635 [WMV53250.1]
  MTR67_045582 (fragment) [WMV52197.1]
  MTR67_046977 (fragment) [WMV53592.1]
  MTR67_049237 [WMV55852.1]
  MTR67_047151 [WMV53766.1]
  MTR67_048897 (fragment) [WMV55512.1]
  MTR67_046082 (fragment) [WMV52697.1]
  MTR67_046643 (fragment) [WMV53258.1]
  MTR67_046926 (fragment) [WMV53541.1]
  MTR67_046944 (fragment) [WMV53559.1]
  MTR67_046956 (fragment) [WMV53571.1]
  MTR67_046933 (fragment) [WMV53548.1]
  MTR67_046640 (fragment) [WMV53255.1]
  MTR67_046970 [WMV53585.1]
  MTR67_046146 [WMV52761.1]
  MTR67_053583 (fragment) [WMV60198.1]
  MTR67_045584 [WMV52199.1]
  MTR67_050183 [WMV56798.1]
  MTR67_046953 [WMV53568.1]
  MTR67_053827 [WMV60442.1]
  MTR67_046975 [WMV53590.1]
  MTR67_046147 [WMV52762.1]
  MTR67_046161 (fragment) [WMV52776.1]
  MTR67_053585 (fragment) [WMV60200.1]
  MTR67_046939 (fragment) [WMV53554.1]
  MTR67_046637 [WMV53252.1]
  MTR67_050444 (fragment) [WMV57059.1]
  MTR67_050442 (fragment) [WMV57057.1]
  MTR67_046937 (fragment) [WMV53552.1]
  MTR67_046155 [WMV52770.1]
  MTR67_046951 [WMV53566.1]
  MTR67_046164 (fragment) [WMV52779.1]
  MTR67_046967 (fragment) [WMV53582.1]
  MTR67_048892 (fragment) [WMV55507.1]
  MTR67_046149 (fragment) [WMV52764.1]
  MTR67_045671 [WMV52286.1]
  MTR67_021429 [WMV28044.1]
  MTR67_020372 (fragment) [WMV26987.1]
  MTR67_022030 [WMV28645.1]
  MTR67_020375 [WMV26990.1]
  MTR67_020833 (fragment) [WMV27448.1]
  MTR67_021434 [WMV28049.1]
  MTR67_020829 (fragment) [WMV27444.1]
  MTR67_020834 (fragment) [WMV27449.1]
  MTR67_025338 (fragment) [WMV31953.1]
  MTR67_024721 (fragment) [WMV31336.1]
  MTR67_022091 (fragment) [WMV28706.1]
  MTR67_021433 [WMV28048.1]
  MTR67_019301 (fragment) [WMV25916.1]
  MTR67_024713 [WMV31328.1]
  MTR67_020825 [WMV27440.1]
  MTR67_025386 [WMV32001.1]
GT1
  MTR67_024450 [WMV31065.1]
  MTR67_023759 (fragment) [WMV30374.1]
  MTR67_024719 [WMV31334.1]
  MTR67_020956 [WMV27571.1]
  MTR67_020823 [WMV27438.1]
  MTR67_020827 (fragment) [WMV27442.1]
  MTR67_021431 [WMV28046.1]
  MTR67_024983 (fragment) [WMV31598.1]
  MTR67_025335 (fragment) [WMV31950.1]
  MTR67_021322 (fragment) [WMV27937.1]
  MTR67_021260 [WMV27875.1]
  MTR67_024791 (fragment) [WMV31406.1]
  MTR67_024099 [WMV30714.1]
  MTR67_020369 [WMV26984.1]
  MTR67_020374 [WMV26989.1]
  MTR67_019303 (fragment) [WMV25918.1]
  MTR67_020377 [WMV26992.1]
  MTR67_021435 [WMV28050.1]
  MTR67_020832 (fragment) [WMV27447.1]
  MTR67_020955 [WMV27570.1]
  MTR67_022031 [WMV28646.1]
  MTR67_020376 [WMV26991.1]
  MTR67_025038 [WMV31653.1]
  MTR67_020836 [WMV27451.1]
  MTR67_021150 [WMV27765.1]
  MTR67_024655 [WMV31270.1]
  MTR67_020837 [WMV27452.1]
  MTR67_020831 (fragment) [WMV27446.1]
  MTR67_020826 (fragment) [WMV27441.1]
  MTR67_023760 (fragment) [WMV30375.1]
  MTR67_024677 [WMV31292.1]
  MTR67_021432 [WMV28047.1]
  MTR67_020147 (fragment) [WMV26762.1]
  MTR67_020371 (fragment) [WMV26986.1]
  MTR67_010299 [WMV16914.1]
  MTR67_013157 [WMV19772.1]
  MTR67_012946 (fragment) [WMV19561.1]
  MTR67_013153 [WMV19768.1]
  MTR67_017283 (fragment) [WMV23898.1]
  MTR67_015054 [WMV21669.1]
  MTR67_013122 (fragment) [WMV19737.1]
  MTR67_013094 (fragment) [WMV19709.1]
  MTR67_011200 (fragment) [WMV17815.1]
  MTR67_013135 [WMV19750.1]
  MTR67_016430 (fragment) [WMV23045.1]
  MTR67_017358 (fragment) [WMV23973.1]
  MTR67_016244 (fragment) [WMV22859.1]
  MTR67_010764 [WMV17379.1]
  MTR67_016801 (fragment) [WMV23416.1]
  MTR67_017284 (fragment) [WMV23899.1]
  MTR67_013120 [WMV19735.1]
  MTR67_017286 [WMV23901.1]
  MTR67_013164 (fragment) [WMV19779.1]
  MTR67_013131 (fragment) [WMV19746.1]
  MTR67_013644 [WMV20259.1]
  MTR67_017291 (fragment) [WMV23906.1]
  MTR67_013086 [WMV19701.1]
  MTR67_009794 [WMV16409.1]
  MTR67_017267 [WMV23882.1]
  MTR67_017271 [WMV23886.1]
  MTR67_016434 [WMV23049.1]
  MTR67_016441 (fragment) [WMV23056.1]
  MTR67_010758 [WMV17373.1]
  MTR67_014977 [WMV21592.1]
  MTR67_016436 (fragment) [WMV23051.1]
  MTR67_017335 (fragment) [WMV23950.1]
  MTR67_010301 [WMV16916.1]
  MTR67_016439 (fragment) [WMV23054.1]
  MTR67_013136 [WMV19751.1]
  MTR67_017282 (fragment) [WMV23897.1]
  MTR67_013096 (fragment) [WMV19711.1]
  MTR67_016431 (fragment) [WMV23046.1]
  MTR67_017290 [WMV23905.1]
  MTR67_013058 [WMV19673.1]
  MTR67_013154 (fragment) [WMV19769.1]
  MTR67_013254 (fragment) [WMV19869.1]
  MTR67_016433 [WMV23048.1]
  MTR67_016802 [WMV23417.1]
  MTR67_013130 [WMV19745.1]
  MTR67_017285 (fragment) [WMV23900.1]
  MTR67_010178 (fragment) [WMV16793.1]
  MTR67_015055 [WMV21670.1]
  MTR67_017266 (fragment) [WMV23881.1]
  MTR67_013106 [WMV19721.1]
  MTR67_017359 (fragment) [WMV23974.1]
  MTR67_016245 (fragment) [WMV22860.1]
  MTR67_016435 [WMV23050.1]
  MTR67_016440 [WMV23055.1]
  MTR67_010735 [WMV17350.1]
  MTR67_013166 [WMV19781.1]
  MTR67_014974 [WMV21589.1]
  MTR67_013165 (fragment) [WMV19780.1]
  MTR67_013048 [WMV19663.1]
  MTR67_016444 [WMV23059.1]
  MTR67_017270 [WMV23885.1]
  MTR67_013098 (fragment) [WMV19713.1]
  MTR67_016438 (fragment) [WMV23053.1]
  MTR67_016442 (fragment) [WMV23057.1]
  MTR67_016437 [WMV23052.1]
  MTR67_013167 (fragment) [WMV19782.1]
  MTR67_013152 [WMV19767.1]
  MTR67_014976 [WMV21591.1]
  MTR67_013125 [WMV19740.1]
  MTR67_041325 (fragment) [WMV47940.1]
  MTR67_036789 [WMV43404.1]
  MTR67_035977 (fragment) [WMV42592.1]
  MTR67_036634 (fragment) [WMV43249.1]
  MTR67_040406 [WMV47021.1]
  MTR67_038074 [WMV44689.1]
  MTR67_038015 (fragment) [WMV44630.1]
  MTR67_038080 [WMV44695.1]
  MTR67_041758 (fragment) [WMV48373.1]
  MTR67_041759 (fragment) [WMV48374.1]
  MTR67_041328 (fragment) [WMV47943.1]
  MTR67_041894 [WMV48509.1]
  MTR67_042350 [WMV48965.1]
  MTR67_041330 (fragment) [WMV47945.1]
  MTR67_036788 [WMV43403.1]
  MTR67_041752 (fragment) [WMV48367.1]
  MTR67_035976 (fragment) [WMV42591.1]
  MTR67_043320 (fragment) [WMV49935.1]
  MTR67_041327 (fragment) [WMV47942.1]
  MTR67_040556 [WMV47171.1]
  MTR67_040224 (fragment) [WMV46839.1]
  MTR67_042502 [WMV49117.1]
  MTR67_041751 [WMV48366.1]
  MTR67_042611 [WMV49226.1]
  MTR67_041760 (fragment) [WMV48375.1]
  MTR67_038014 (fragment) [WMV44629.1]
  MTR67_041743 (fragment) [WMV48358.1]
  MTR67_038079 [WMV44694.1]
  MTR67_041753 (fragment) [WMV48368.1]
  MTR67_041329 (fragment) [WMV47944.1]
  MTR67_041742 (fragment) [WMV48357.1]
  MTR67_041311 [WMV47926.1]
  MTR67_035981 (fragment) [WMV42596.1]
  MTR67_035625 [WMV42240.1]
  MTR67_029325 (fragment) [WMV35940.1]
  MTR67_033728 [WMV40343.1]
  MTR67_029900 (fragment) [WMV36515.1]
  MTR67_034341 [WMV40956.1]
  MTR67_034078 [WMV40693.1]
  MTR67_028964 [WMV35579.1]
  MTR67_029889 [WMV36504.1]
  MTR67_033734 [WMV40349.1]
  MTR67_031990 [WMV38605.1]
  MTR67_033727 [WMV40342.1]
  MTR67_031983 [WMV38598.1]
  MTR67_034108 [WMV40723.1]
  MTR67_029130 (fragment) [WMV35745.1]
GT1
  MTR67_031978 [WMV38593.1]
  MTR67_033725 [WMV40340.1]
  MTR67_033735 (fragment) [WMV40350.1]
  MTR67_029402 [WMV36017.1]
  MTR67_032012 (fragment) [WMV38627.1]
  MTR67_034332 [WMV40947.1]
  MTR67_033726 [WMV40341.1]
  MTR67_031981 (fragment) [WMV38596.1]
  MTR67_033732 [WMV40347.1]
  MTR67_031988 [WMV38603.1]
  MTR67_031973 (fragment) [WMV38588.1]
  MTR67_028010 (fragment) [WMV34625.1]
  MTR67_031979 (fragment) [WMV38594.1]
  MTR67_028963 [WMV35578.1]
  MTR67_033733 [WMV40348.1]
  MTR67_031989 (fragment) [WMV38604.1]
  MTR67_033724 [WMV40339.1]
  MTR67_033731 [WMV40346.1]
  MTR67_031977 [WMV38592.1]
  MTR67_029401 [WMV36016.1]
  MTR67_033730 [WMV40345.1]
  MTR67_028004 (fragment) [WMV34619.1]
  MTR67_032029 [WMV38644.1]
  MTR67_008577 (fragment) [WMV15192.1]
  MTR67_006207 [WMV12822.1]
  MTR67_006239 (fragment) [WMV12854.1]
  MTR67_008642 (fragment) [WMV15257.1]
  MTR67_005976 [WMV12591.1]
  MTR67_003549 [WMV10164.1]
  MTR67_008644 [WMV15259.1]
  MTR67_006243 [WMV12858.1]
  MTR67_004869 [WMV11484.1]
  MTR67_007675 (fragment) [WMV14290.1]
  MTR67_006246 [WMV12861.1]
  MTR67_008575 (fragment) [WMV15190.1]
  MTR67_005858 [WMV12473.1]
  MTR67_008552 (fragment) [WMV15167.1]
  MTR67_008646 (fragment) [WMV15261.1]
  MTR67_004944 (fragment) [WMV11559.1]
  MTR67_003339 (fragment) [WMV09954.1]
  MTR67_000289 [WMV06904.1]
  MTR67_008550 (fragment) [WMV15165.1]
  MTR67_008472 [WMV15087.1]
  MTR67_006232 [WMV12847.1]
  MTR67_008438 (fragment) [WMV15053.1]
  MTR67_003366 [WMV09981.1]
  MTR67_008155 [WMV14770.1]
  MTR67_008576 (fragment) [WMV15191.1]
  MTR67_003371 (fragment) [WMV09986.1]
  MTR67_003336 (fragment) [WMV09951.1]
  MTR67_003402 [WMV10017.1]
  MTR67_003359 [WMV09974.1]
  MTR67_008435 (fragment) [WMV15050.1]
  MTR67_008641 [WMV15256.1]
  MTR67_004932 (fragment) [WMV11547.1]
  MTR67_008643 (fragment) [WMV15258.1]
  MTR67_006244 [WMV12859.1]
  MTR67_004868 (fragment) [WMV11483.1]
  MTR67_008152 [WMV14767.1]
  MTR67_005547 (fragment) [WMV12162.1]
  MTR67_006245 [WMV12860.1]
  MTR67_006240 (fragment) [WMV12855.1]
  MTR67_003383 (fragment) [WMV09998.1]
  MTR67_008645 [WMV15260.1]
  MTR67_006275 (fragment) [WMV12890.1]
  MTR67_006237 [WMV12852.1]
  MTR67_008647 (fragment) [WMV15262.1]
  MTR67_008640 [WMV15255.1]
  MTR67_004654 (fragment) [WMV11269.1]
  MTR67_008436 (fragment) [WMV15051.1]
  MTR67_008886 [WMV15501.1]
  MTR67_005975 [WMV12590.1]
  MTR67_006231 [WMV12846.1]
  MTR67_003548 (fragment) [WMV10163.1]